# RNA processing > RNA modification > pseudouridylation > tRNA pseudouridine synthase (TruA)

Organism: Elaeis guineensis
Source: MapMan bin assignment (PLAZA 5.0)

Genes assigned to this bin (6):
p5.00_sc00045_p0050, p5.00_sc00020_p0136, p5.00_sc00234_p0006, p5.00_sc00054_p0095, p5.00_sc00542_p0002, p5.00_sc00007_p0073

Identifier: 16.5.3.1
Parent bin: RNA processing > RNA modification > pseudouridylation
